# Phytohormone action > abscisic acid > biosynthesis > neoxanthin synthase (ABA4)

Organism: Digitaria exilis
Source: MapMan bin assignment (PLAZA 5.0)

Genes assigned to this bin (2):
- Dexi5A01G0008150
- Dexi5B01G0008660

Identifier: 11.1.1.2
Parent bin: Phytohormone action > abscisic acid > biosynthesis
